Purine nucleoside salvage in Mangrovibacterium marinum

Class: Purine metabolism. Proteins placed by automatic annotation (unreviewed entries).

Other members. Genes: C8N47_10993 (A0A2T5C151)
